Pentose phosphate pathway in Pirellula staleyi DSM 6068
Subsystem of AGORA2 Pirellula staleyi DSM 6068, a genome-scale metabolic model of Pirellula staleyi DSM 6068, version 2.01. It holds 20 reactions and 21 genes.
Reactions are grouped by the subsystem they have in other AGORA2 strains.

reaction | equation | compartment | EC | gene rule | PMID
Deoxyribokinase | ATP + 2-deoxy-D-ribose -> 2-deoxy-D-ribose 5-phosphate(2-) + ADP + proton | cytoplasm | 2.7.1.15 | PSTA_RS18680 or PSTA_RS13905 | -
2-Deoxy-D-ribose-5-phosphate acetaldehyde-lyase | 2-deoxy-D-ribose 5-phosphate(2-) <-> Acetaldehyde + Glyceraldehyde 3-phosphate | cytoplasm | 4.1.2.4 | PSTA_RS07115 or PSTA_RS00355 | -
Transaldolase | Glyceraldehyde 3-phosphate + Sedoheptulose 7-phosphate <-> D-Erythrose 4-phosphate + D-Fructose 6-phosphate | cytoplasm | 2.2.1.2 | PSTA_RS00615 | -
Sedoheptulose 1,7-bisphosphate D-glyceraldehyde-3-phosphate-lyase | Sedoheptulose 1,7-bisphosphate <-> Dihydroxyacetone phosphate + D-Erythrose 4-phosphate | cytoplasm | 4.1.2.13 | PSTA_RS04170 | -
Transketolase | D-Erythrose 4-phosphate + D-xylulose 5-phosphate(2-) <-> D-Fructose 6-phosphate + Glyceraldehyde 3-phosphate | cytoplasm | 2.2.1.1 | PSTA_RS07820 | -
Transketolase | alpha-D-Ribose 5-phosphate + D-xylulose 5-phosphate(2-) <-> Glyceraldehyde 3-phosphate + Sedoheptulose 7-phosphate | cytoplasm | 2.2.1.1 | PSTA_RS07820 | -
ATPSedoheptulose 7-phosphate 1-phosphotransferase | ATP + Sedoheptulose 7-phosphate -> ADP + proton + Sedoheptulose 1,7-bisphosphate | cytoplasm | 2.7.1.11 | PSTA_RS01665 or PSTA_RS03770 | -
2-dehydro-3-deoxy-phosphogluconate aldolase | 2-Dehydro-3-deoxy-D-gluconate 6-phosphate -> Glyceraldehyde 3-phosphate + Pyruvate | cytoplasm | 4.1.2.14 | - | -
beta-D-Glucose-6-phosphateNADP+ 1-oxoreductase | beta-D-glucose 6-phosphate + Nicotinamide adenine dinucleotide phosphate <-> 6-phospho-D-glucono-1,5-lactone + proton + Nicotinamide adenine dinucleotide phosphate - reduced | cytoplasm | 1.1.1.49 | PSTA_RS12210 | -
glucose 6-phosphate dehydrogenase | D-Glucose 6-phosphate + Nicotinamide adenine dinucleotide phosphate -> 6-phospho-D-glucono-1,5-lactone + proton + Nicotinamide adenine dinucleotide phosphate - reduced | cytoplasm | - | PSTA_RS12210 | -
Phosphogluconate Dehydrogenase | 6-Phospho-D-gluconate + Nicotinamide adenine dinucleotide phosphate -> Carbon dioxide + Nicotinamide adenine dinucleotide phosphate - reduced + D-ribulose 5-phosphate(2-) | cytoplasm | 1.1.1.351, 1.1.1.44 | PSTA_RS12200 | -
Ribulose 5-Phosphate 3-Epimerase | D-ribulose 5-phosphate(2-) <-> D-xylulose 5-phosphate(2-) | cytoplasm | 5.1.3.1 | PSTA_RS06950 | -
Ribose-5-Phosphate Isomerase | alpha-D-Ribose 5-phosphate <-> D-ribulose 5-phosphate(2-) | cytoplasm | 5.3.1.6 | PSTA_RS12735 | -
phosphogluconate dehydrogenase, NAD-dependent | 6-Phospho-D-gluconate + Nicotinamide adenine dinucleotide -> Carbon dioxide + Nicotinamide adenine dinucleotide - reduced + D-ribulose 5-phosphate(2-) | cytoplasm | - | PSTA_RS12200 | -
beta-D-Glucose:NAD+ 1-oxoreductase | beta D-glucose + Nicotinamide adenine dinucleotide <-> Gluconolactone + proton + Nicotinamide adenine dinucleotide - reduced | cytoplasm | 1.1.1.47 | PSTA_RS09390 or PSTA_RS15700 or PSTA_RS17590 | -
D-Glucono-1,5-lactone lactonohydrolase | Gluconolactone + Water <-> D-gluconate + proton | cytoplasm | 3.1.1.17 | PSTA_RS24845 or PSTA_RS08725 or PSTA_RS21235 | -
beta-D-Glucose:NADP+ 1-oxoreductase | beta D-glucose + Nicotinamide adenine dinucleotide phosphate <-> Gluconolactone + proton + Nicotinamide adenine dinucleotide phosphate - reduced | cytoplasm | 1.1.1.47 | PSTA_RS17590 or PSTA_RS09390 or PSTA_RS15700 | -
Ribokinase | ATP + D-ribose -> ADP + proton + alpha-D-Ribose 5-phosphate | cytoplasm | 2.7.1.15 | PSTA_RS13905 or PSTA_RS18680 | -
Phosphoribosylpyrophosphate Synthetase | ATP + alpha-D-Ribose 5-phosphate <-> AMP + proton + 5-Phospho-alpha-D-ribose 1-diphosphate | cytoplasm | 2.7.6.1 | PSTA_RS13165 | -
Xylulokinase | ATP + D-xylulose -> ADP + proton + D-xylulose 5-phosphate(2-) | cytoplasm | 2.7.1.17 | PSTA_RS18555 | -